Protein modification > glycosylation > N-linked glycosylation > complex N-glycan maturation > class-II alpha-mannosidase II
Malus domestica, MapMan bin assignment (PLAZA 5.0)

Identifier: 18.1.1.6.4
Parent bin: Protein modification > glycosylation > N-linked glycosylation > complex N-glycan maturation

Genes assigned to this bin (2):
- MD09G1040900
- MD17G1042200
